Glycine, serine, alanine, and threonine metabolism in Pseudonocardia autotrophica DSM 43083
Subsystem of EMBL GEMs Pseudonocardia autotrophica DSM 43083, a genome-scale metabolic model of Pseudonocardia autotrophica DSM 43083. It holds 3 reactions and 2 genes.
The model file names no subsystems; reactions are grouped by the subsystem or pathway that their identifiers have in BiGG, VMH, KEGG or MetaCyc, so a group may be only a fragment of its pathway.

- L-Homoserine + Nicotinamide adenine dinucleotide <-> L-Aspartate 4-semialdehyde + H+ + Nicotinamide adenine dinucleotide - reduced in the cytosol. HSDx (EC 1.1.1.3), encoded by WP_073578522.1.
- L-Allo-threonine -> Acetaldehyde + Glycine in the cytosol. L-allo-Threonine Aldolase (EC 4.1.2.5), encoded by WP_083658648.1.
- L-Threonine -> Acetaldehyde + Glycine in the cytosol. Threonine aldolase (EC 4.1.2.5), encoded by WP_083658648.1.